UDP-alpha-D-xylose biosynthesis in Esox lucius

Class: Nucleotide-sugar biosynthesis. Proteins placed by automatic annotation (unreviewed entries).

Sub-pathway: UDP-alpha-D-xylose from UDP-alpha-D-glucuronate
Step 1 of 1: UDP-glucuronate decarboxylase (EC 4.1.1.35). Genes: UXS1 (A0A3P8YYH3)
  UDP-alpha-D-glucuronate + H(+) = UDP-alpha-D-xylose + CO2 [RHEA:23916]
